UMP biosynthesis via de novo pathway in Pseudovibrio exalbescens

Class: Pyrimidine metabolism. Proteins placed by automatic annotation (unreviewed entries).

Sub-pathway: (S)-dihydroorotate from bicarbonate
Step 1 of 3: carbamoyl-phosphate synthase (glutamine-hydrolyzing) (EC 6.3.5.5); glutaminase (EC 3.5.1.2). Genes: carA (A3843_03845, A0A1U7JL37)
  hydrogencarbonate + L-glutamine + 2 ATP + H2O = carbamoyl phosphate + L-glutamate + 2 ADP + phosphate + 2 H(+) [RHEA:18633]
  L-glutamine + H2O = L-glutamate + NH4(+) [RHEA:15889]
Step 1 of 3: carbamoyl-phosphate synthase (glutamine-hydrolyzing) (EC 6.3.5.5); carbamoyl-phosphate synthase (ammonia) (EC 6.3.4.16). Genes: carB (A3843_03860, A0A1U7JL94)
  hydrogencarbonate + L-glutamine + 2 ATP + H2O = carbamoyl phosphate + L-glutamate + 2 ADP + phosphate + 2 H(+) [RHEA:18633]
  hydrogencarbonate + NH4(+) + 2 ATP = carbamoyl phosphate + 2 ADP + phosphate + 2 H(+) [RHEA:18029]
Step 2 of 3: aspartate carbamoyltransferase (EC 2.1.3.2). Genes: pyrB (A3843_16910, A0A1U7JDQ3)
  carbamoyl phosphate + L-aspartate = N-carbamoyl-L-aspartate + phosphate + H(+) [RHEA:20013]
Step 3 of 3: dihydroorotase (EC 3.5.2.3). Genes: pyrC (A3843_07610, A0A1U7JHV0)
  (S)-dihydroorotate + H2O = N-carbamoyl-L-aspartate + H(+) [RHEA:24296]

Sub-pathway: orotate from (S)-dihydroorotate (quinone route)
Step 1 of 1: dihydroorotate dehydrogenase (quinone) (EC 1.3.5.2). Genes: A3843_18415 (A0A1U7JD69)
  (S)-dihydroorotate + a quinone = orotate + a quinol [RHEA:30187]

Sub-pathway: UMP from orotate
Step 1 of 2: orotate phosphoribosyltransferase (EC 2.4.2.10). Genes: pyrE (A3843_13730, A0A1U7JG57), pyrE (A3843_07615, A0A1U7JHQ8)
  orotidine 5'-phosphate + diphosphate = orotate + 5-phospho-alpha-D-ribose 1-diphosphate [RHEA:10380]
Step 2 of 2: orotidine-5'-phosphate decarboxylase (EC 4.1.1.23). Genes: pyrF (A3843_08570, A0A1U7JIC2)
  orotidine 5'-phosphate + H(+) = UMP + CO2 [RHEA:11596]

Not placed at a step:
Member. Genes: pyrD (A3843_07600, A0A1U7JHN8)
  (S)-dihydroorotate + A = orotate + AH2 [RHEA:18073]
